Organism: Malus domestica
Source: MapMan bin assignment (PLAZA 5.0)

Genes assigned to this bin (5):
MD13G1220300, MD04G1231800, MD17G1185600, MD16G1225500, MD15G1060900

MapMan bin: Protein biosynthesis > ribosome biogenesis > large ribosomal subunit (LSU) > LSU proteome > component RPL23
Identifier: 17.1.2.1.23
Parent bin: Protein biosynthesis > ribosome biogenesis > large ribosomal subunit (LSU) > LSU proteome
